Pathway: Lysosome - Lactobacillus taiwanensis
KEGG pathway lta04142
Organism: Lactobacillus taiwanensis (Prokaryotes > Bacteria > Bacilli > Lactobacillus)
Genes are placed on KEGG's reference pathway by orthology. The organism may not use every step.
Class: Cellular Processes > Transport and catabolism

Genes
H1A07_04900: DUF1211 domain-containing protein [K24915]
uidA (H1A07_04755): beta-glucuronidase [K01195; EC 3.2.1.31]
